Fatty acid biosynthesis in Actinosynnema pretiosum

Class: Lipid metabolism. Proteins placed by automatic annotation (unreviewed entries).

Member: beta-ketoacyl-[acyl-carrier-protein] synthase III (EC 2.3.1.180). Genes: fabH (CNX65_06560, A0A290Z1V5)
  malonyl-[ACP] + acetyl-CoA + H(+) = 3-oxobutanoyl-[ACP] + CO2 + CoA [RHEA:12080]
Member: beta-ketoacyl-[acyl-carrier-protein] synthase I (EC 2.3.1.41); beta-ketoacyl-[acyl-carrier-protein] synthase II (EC 2.3.1.179). Genes: CNX65_06550 (A0A290Z1W0)
  a fatty acyl-[ACP] + malonyl-[ACP] + H(+) = a 3-oxoacyl-[ACP] + holo-[ACP] + CO2 [RHEA:22836]
  (9Z)-hexadecenoyl-[ACP] + malonyl-[ACP] + H(+) = 3-oxo-(11Z)-octadecenoyl-[ACP] + holo-[ACP] + CO2 [RHEA:55040]
Other members. Genes: acpP (CNX65_06555, A0A290Z207)
